MapMan bin: Amino acid metabolism > biosynthesis > aspartate family > aspartate-derived amino acids > methionine > salvage pathway
Species: Aquilegia oxysepala
Database: MapMan bin assignment (PLAZA 5.0)
Identifier: 4.1.2.2.6.4
Parent bin: Amino acid metabolism > biosynthesis > aspartate family > aspartate-derived amino acids > methionine
Child terms with annotated genes: Amino acid metabolism > biosynthesis > aspartate family > aspartate-derived amino acids > methionine > salvage pathway > methylthioadenosine nucleosidase (MTN) (3); Amino acid metabolism > biosynthesis > aspartate family > aspartate-derived amino acids > methionine > salvage pathway > methylthioribose-1-phosphate isomerase (MTI) (1); Amino acid metabolism > biosynthesis > aspartate family > aspartate-derived amino acids > methionine > salvage pathway > trifunctional methylthioribulose-1-phosphate dehydratase/enolase/phosphatase (DEP) (6); Amino acid metabolism > biosynthesis > aspartate family > aspartate-derived amino acids > methionine > salvage pathway > acireductone dioxygenase (ARD) (2)

Amino acid metabolism > biosynthesis > aspartate family > aspartate-derived amino acids > methionine > salvage pathway > methylthioadenosine nucleosidase (MTN) (3):
Aqoxy2G00577, Aqoxy5G01458, Aqoxy6G02338

Amino acid metabolism > biosynthesis > aspartate family > aspartate-derived amino acids > methionine > salvage pathway > methylthioribose-1-phosphate isomerase (MTI) (1):
Aqoxy7G01023

Amino acid metabolism > biosynthesis > aspartate family > aspartate-derived amino acids > methionine > salvage pathway > trifunctional methylthioribulose-1-phosphate dehydratase/enolase/phosphatase (DEP) (6):
Aqoxy167s001, Aqoxy1G02381, Aqoxy4G00736, Aqoxy4G00995, Aqoxy7G02353, Aqoxy7G03109

Amino acid metabolism > biosynthesis > aspartate family > aspartate-derived amino acids > methionine > salvage pathway > acireductone dioxygenase (ARD) (2):
Aqoxy2G03461, Aqoxy2G03462
